# RNA biosynthesis > RNA polymerase II-dependent transcription > transcription termination > R-loop removal > R-loop reader protein (ALBA1/2)

Organism: Oryza brachyantha
Source: MapMan bin assignment (PLAZA 5.0)

Genes assigned to this bin (4):
- LOC102704761 (uncharacterized protein At2g34160-like)
- LOC102709900 (uncharacterized protein At2g34160-like)
- LOC102710628 (uncharacterized protein At2g34160-like)
- LOC102711983 (uncharacterized protein At2g34160-like)

Identifier: 15.3.6.2.1
Parent bin: RNA biosynthesis > RNA polymerase II-dependent transcription > transcription termination > R-loop removal
